Phenylacetate degradation in Bradyrhizobium diazoefficiens USDA 110

Class: Aromatic compound metabolism. Proteins placed by automatic annotation (unreviewed entries).

Member: phenylacetate--CoA ligase (EC 6.2.1.30). Genes: paaK (Q89R75)
  2-phenylacetate + ATP + CoA = phenylacetyl-CoA + AMP + diphosphate [RHEA:20956]
